Glycolate biosynthesis in Photobacterium galatheae

Class: Organic acid metabolism. Proteins placed by automatic annotation (unreviewed entries).

Sub-pathway: glycolate from 2-phosphoglycolate
Step 1 of 1: phosphoglycolate phosphatase (EC 3.1.3.18). Genes: EA58_15905 (A0A066RJJ2)
  2-phosphoglycolate + H2O = glycolate + phosphate [RHEA:14369]
